# Glycolysis / Gluconeogenesis - Staphylothermus marinus
KEGG pathway smr00010
Organism: Staphylothermus marinus (Prokaryotes > Archaea > Thermoproteota > Staphylothermus)
The steps and any description are KEGG's general ones. This genome's genes are matched to them by orthology.
Class: Metabolism > Carbohydrate metabolism

Glycolysis is the process of converting glucose into pyruvate and generating small amounts of ATP (energy) and NADH (reducing power). It is a central pathway that produces important precursor metabolites: six-carbon compounds of glucose-6P and fructose-6P and three-carbon compounds of glycerone-P, glyceraldehyde-3P, glycerate-3P, phosphoenolpyruvate, and pyruvate. Acetyl-CoA, another important precursor metabolite, is produced by oxidative decarboxylation of pyruvate. When the enzyme genes of this pathway are examined in completely sequenced genomes, the reaction steps of three-carbon compounds from glycerone-P to pyruvate form a conserved core module, which is found in almost all organisms and which sometimes contains operon structures in bacterial genomes. Gluconeogenesis is a synthesis pathway of glucose from noncarbohydrate precursors. It is essentially a reversal of glycolysis with minor variations of alternative paths.

[Glycolysis, core module involving three-carbon compounds (module M00002, complete in this genome)]
1) Glycerone phosphate <=> D-Glyceraldehyde 3-phosphate. D-Glyceraldehyde 3-phosphate <=> Glycerone phosphate (R01015, EC 5.3.1.1). Catalysed by triosephosphate isomerase (TIM): Smar_0901.
2) D-Glyceraldehyde 3-phosphate <=> 3-Phospho-D-glyceroyl phosphate. D-Glyceraldehyde 3-phosphate + Orthophosphate + NAD+ <=> 3-Phospho-D-glyceroyl phosphate + NADH + H+ (R01061, EC 1.2.1.59). Catalysed by glyceraldehyde-3-phosphate dehydrogenase (NAD(P)+) (phosphorylating): Smar_0241. Alternatively: D-Glyceraldehyde 3-phosphate + Orthophosphate + NADP+ <=> 3-Phospho-D-glyceroyl phosphate + NADPH + H+ (R01063, EC 1.2.1.59). Catalysed by glyceraldehyde-3-phosphate dehydrogenase (NAD(P)+) (phosphorylating): Smar_0241.
3) 3-Phospho-D-glyceroyl phosphate <=> 3-Phospho-D-glycerate. ATP + 3-Phospho-D-glycerate <=> ADP + 3-Phospho-D-glyceroyl phosphate (R01512, EC 2.7.2.3). Catalysed by phosphoglycerate kinase: Smar_0240.
Alternative to steps 2-3: D-Glyceraldehyde 3-phosphate => 3-Phospho-D-glycerate. D-Glyceraldehyde 3-phosphate + H2O + 2 Oxidized ferredoxin <=> 3-Phospho-D-glycerate + 2 H+ + 2 Reduced ferredoxin (R07159, EC 1.2.7.6). Catalysed by glyceraldehyde-3-phosphate dehydrogenase (ferredoxin): Smar_1582.
4) 3-Phospho-D-glycerate <=> 2-Phospho-D-glycerate. 2-Phospho-D-glycerate <=> 3-Phospho-D-glycerate (R01518, EC 5.4.2.12). Catalysed by 2,3-bisphosphoglycerate-independent phosphoglycerate mutase: Smar_0332.
5) 2-Phospho-D-glycerate <=> Phosphoenolpyruvate. 2-Phospho-D-glycerate <=> Phosphoenolpyruvate + H2O (R00658, EC 4.2.1.11). Catalysed by enolase 1/2/3: Smar_1274.
6) Phosphoenolpyruvate => Pyruvate. ATP + Pyruvate <=> ADP + Phosphoenolpyruvate (R00200, EC 2.7.1.40). Catalysed by pyruvate kinase: Smar_0899.

[Glycolysis (Embden-Meyerhof pathway), glucose => pyruvate (module M00001, partly present)]
1) alpha-D-Glucose => alpha-D-Glucose 6-phosphate. ATP + alpha-D-Glucose <=> ADP + alpha-D-Glucose 6-phosphate (R01786, EC 2.7.1.2). Catalysed by glucokinase: Smar_1514.
2) alpha-D-Glucose 6-phosphate <=> D-Fructose 6-phosphate (R13199, EC 5.3.1.9). Catalysed by glucose/mannose-6-phosphate isomerase: Smar_1156.
3) D-Fructose 6-phosphate => D-Fructose 1,6-bisphosphate. Reaction R00756 or R05805. No gene is listed for this step.
4) D-Fructose 1,6-bisphosphate <=> Glycerone phosphate + D-Glyceraldehyde 3-phosphate (R01068, EC 4.1.2.13). Catalysed by fructose 1,6-bisphosphate aldolase/phosphatase: Smar_0902; fructose-bisphosphate aldolase, class I: Smar_1596.
5) Glycerone phosphate <=> D-Glyceraldehyde 3-phosphate. Reaction R01015 (Smar_0901), as in step 1 of module M00002.
6) D-Glyceraldehyde 3-phosphate <=> 3-Phospho-D-glyceroyl phosphate. Reaction R01061 (Smar_0241), as in step 2 of module M00002. Alternatively: Reaction R01063 (Smar_0241), as in step 2 of module M00002.
7) 3-Phospho-D-glyceroyl phosphate <=> 3-Phospho-D-glycerate. Reaction R01512 (Smar_0240), as in step 3 of module M00002.
Alternative to steps 6-7: D-Glyceraldehyde 3-phosphate => 3-Phospho-D-glycerate. Reaction R07159 (Smar_1582), as in the alternative to steps 2-3 of module M00002.
8) 3-Phospho-D-glycerate <=> 2-Phospho-D-glycerate. Reaction R01518 (Smar_0332), as in step 4 of module M00002.
9) 2-Phospho-D-glycerate <=> Phosphoenolpyruvate. Reaction R00658 (Smar_1274), as in step 5 of module M00002.
10) Phosphoenolpyruvate => Pyruvate. Reaction R00200 (Smar_0899), as in step 6 of module M00002.

[Further reactions]
D-Fructose 1,6-bisphosphate => D-Fructose 6-phosphate. D-Fructose 1,6-bisphosphate + H2O <=> D-Fructose 6-phosphate + Orthophosphate (R00762, EC 3.1.3.11). Catalysed by fructose 1,6-bisphosphate aldolase/phosphatase: Smar_0902.
Pyruvate <=> Acetyl-CoA. 2 Reduced ferredoxin + Acetyl-CoA + CO2 + 2 H+ <=> 2 Oxidized ferredoxin + Pyruvate + CoA (R01196, EC 1.2.7.1, 1.2.7.11). Catalysed by pyruvate ferredoxin oxidoreductase alpha subunit: Smar_0998, Smar_1449; pyruvate ferredoxin oxidoreductase beta subunit: Smar_0997, Smar_1450; pyruvate ferredoxin oxidoreductase delta subunit: Smar_0999, Smar_1448; pyruvate ferredoxin oxidoreductase gamma subunit: Smar_1000, Smar_1447; 2-oxoglutarate/2-oxoacid ferredoxin oxidoreductase subunit alpha: Smar_1444; 2-oxoglutarate/2-oxoacid ferredoxin oxidoreductase subunit beta: Smar_1443.
Enzyme N6-(dihydrolipoyl)lysine <=> Enzyme N6-(lipoyl)lysine. Enzyme N6-(dihydrolipoyl)lysine + NAD+ <=> Enzyme N6-(lipoyl)lysine + NADH + H+ (R07618, EC 1.8.1.4). Catalysed by dihydrolipoyl dehydrogenase: Smar_1115.
beta-D-Glucose => beta-D-Glucose 6-phosphate. ATP + beta-D-Glucose <=> ADP + beta-D-Glucose 6-phosphate (R01600, EC 2.7.1.2). Catalysed by glucokinase: Smar_1514.
alpha-D-Glucose 6-phosphate <=> beta-D-Glucose 6-phosphate (R02739, EC 5.3.1.9). Catalysed by glucose/mannose-6-phosphate isomerase: Smar_1156.
alpha-D-Glucose 6-phosphate <=> beta-D-Fructose 6-phosphate (R02740, EC 5.3.1.9). Catalysed by glucose/mannose-6-phosphate isomerase: Smar_1156.
D-Glyceraldehyde 3-phosphate => 3-Phospho-D-glycerate. D-Glyceraldehyde 3-phosphate + NADP+ + H2O <=> 3-Phospho-D-glycerate + NADPH + H+ (R01058, EC 1.2.1.90). Catalysed by glyceraldehyde-3-phosphate dehydrogenase [NAD(P)+]: Smar_0084.
D-Glyceraldehyde 3-phosphate => 3-Phospho-D-glycerate. D-Glyceraldehyde 3-phosphate + NAD+ + H2O <=> 3-Phospho-D-glycerate + NADH + H+ (R10860, EC 1.2.1.90). Catalysed by glyceraldehyde-3-phosphate dehydrogenase [NAD(P)+]: Smar_0084.
Pyruvate <=> Phosphoenolpyruvate. ATP + Pyruvate + H2O <=> AMP + Phosphoenolpyruvate + Orthophosphate (R00199, EC 2.7.9.2). Catalysed by pyruvate, water dikinase: Smar_0141.
Acetyl-CoA => Acetate. ATP + Acetate + CoA <=> ADP + Acetyl-CoA + Orthophosphate (R00229, EC 6.2.1.13). Catalysed by acetate---CoA ligase (ADP-forming) subunit alpha: Smar_0449, Smar_1241; acetate---CoA ligase (ADP-forming) subunit beta: Smar_1242.
Ethanol <=> Acetaldehyde. Ethanol + NAD+ <=> Acetaldehyde + NADH + H+ (R00754, EC 1.1.1.1). Catalysed by alcohol dehydrogenase, propanol-preferring: Smar_1072.
D-Glucose 1-phosphate <=> alpha-D-Glucose 6-phosphate (R00959, EC 5.4.2.2). Catalysed by phosphomannomutase / phosphoglucomutase: Smar_1286.

[Compounds on the reference map, across all species]
Pyruvate; Acetyl-CoA; D-Glucose; Acetate; Oxaloacetate; Thiamin diphosphate; Phosphoenolpyruvate; Acetaldehyde; D-Fructose 6-phosphate; D-Glucose 1-phosphate; Glycerone phosphate; D-Glyceraldehyde 3-phosphate; (S)-Lactate; 3-Phospho-D-glycerate; beta-D-Glucose; 3-Phospho-D-glyceroyl phosphate; alpha-D-Glucose; D-Fructose 1,6-bisphosphate; Ethanol; 2-Phospho-D-glycerate; alpha-D-Glucose 6-phosphate; 2,3-Bisphospho-D-glycerate; beta-D-Glucose 6-phosphate; Salicin; 2-(alpha-Hydroxyethyl)thiamine diphosphate; Arbutin; Arbutin 6-phosphate; Salicin 6-phosphate; Enzyme N6-(lipoyl)lysine; Enzyme N6-(dihydrolipoyl)lysine; [Dihydrolipoyllysine-residue acetyltransferase] S-acetyldihydrolipoyllysine

[Modules complete in this genome]
Glycolysis, core module involving three-carbon compounds (M00002)
Pyruvate oxidation, pyruvate => acetyl-CoA (M00307)

[Related pathways]
Citrate cycle (TCA cycle); Pentose phosphate pathway; Starch and sucrose metabolism; Pyruvate metabolism; Propanoate metabolism; Carbon fixation by Calvin cycle
